Organism: Vanilla planifolia
Source: MapMan bin assignment (PLAZA 5.0)

Genes assigned to this bin (1):
- HPP92_019865

MapMan bin: Coenzyme metabolism > prenylquinone biosynthesis > ubiquinone biosynthesis > hydroxylase (COQ6)
Identifier: 7.8.3.4
Parent bin: Coenzyme metabolism > prenylquinone biosynthesis > ubiquinone biosynthesis
